# Glycerolipid metabolism - Effusibacillus dendaii
KEGG pathway eff00561
Organism: Effusibacillus dendaii (Prokaryotes > Bacteria > Bacilli > Effusibacillus)
Derived from the reference map by orthology, which does not show that the pathway is active here.
Class: Metabolism > Lipid metabolism

[Reactions]
  1-Acyl-sn-glycerol 3-phosphate => Phosphatidate. Phosphatidate + CoA <=> 1-Acyl-sn-glycerol 3-phosphate + Acyl-CoA (R02241, EC 2.3.1.51). Catalysed by 1-acyl-sn-glycerol-3-phosphate acyltransferase: skT53_03480.
  Glycerol => sn-Glycerol 3-phosphate. ATP + Glycerol <=> ADP + sn-Glycerol 3-phosphate (R00847, EC 2.7.1.30). Catalysed by glycerol kinase: skT53_04980.
  Acyl phosphate + sn-Glycerol 3-phosphate => 1-Acyl-sn-glycerol 3-phosphate. Acyl phosphate + sn-Glycerol 3-phosphate <=> 1-Acyl-sn-glycerol 3-phosphate + Orthophosphate (R12241, EC 2.3.1.275). Catalysed by acyl phosphate:glycerol-3-phosphate acyltransferase: plsY (skT53_03560).
  1,2-Diacyl-sn-glycerol => Phosphatidate. ATP + 1,2-Diacyl-sn-glycerol <=> ADP + Phosphatidate (R02240, EC 2.7.1.107). Catalysed by diacylglycerol kinase (ATP): skT53_12030; diacylglycerol kinase (ATP): skT53_01320, dagK (skT53_20910).
  1,2-Diacyl-sn-glycerol => 3-D-Glucosyl-1,2-diacylglycerol. UDP-glucose + 1,2-Diacyl-sn-glycerol <=> UDP + 3-D-Glucosyl-1,2-diacylglycerol (R02689, EC 2.4.1.315). Catalysed by processive 1,2-diacylglycerol beta-glucosyltransferase: ugtP (skT53_27660), skT53_27670.
  3-D-Glucosyl-1,2-diacylglycerol => Diglucosyldiacylglycerol. 3-D-Glucosyl-1,2-diacylglycerol + UDP-glucose <=> Diglucosyldiacylglycerol + UDP (R04377, EC 2.4.1.315). Catalysed by processive 1,2-diacylglycerol beta-glucosyltransferase: ugtP, skT53_27670.
  D-Glyceraldehyde <=> D-Glycerate. D-Glyceraldehyde + NAD+ + H2O <=> D-Glycerate + NADH + H+ (R01752, EC 1.2.1.3). Catalysed by aldehyde dehydrogenase (NAD+): skT53_05200, dhaS (skT53_21090), skT53_35360.
  D-Glycerate => 2-Phospho-D-glycerate. D-Glycerate + ATP <=> 2-Phospho-D-glycerate + ADP (R08572, EC 2.7.1.165). Catalysed by glycerate 2-kinase: glxK (skT53_30310).
  Acyl-[acyl-carrier protein] => Acyl phosphate. Acyl-[acyl-carrier protein] + Orthophosphate <=> Acyl phosphate + Acyl-carrier protein (R12240, EC 2.3.1.274). Catalysed by phosphate acyltransferase: plsX (skT53_01340).
